Organism: Nostocoides jenkinsii Ben 74. Proteins placed by automatic annotation (unreviewed entries).

Member: glycine hydroxymethyltransferase (EC 2.1.2.1). Genes: glyA (BN13_300016, A0A077MBF0)
  (6R)-5,10-methylene-5,6,7,8-tetrahydrofolate + glycine + H2O = (6S)-5,6,7,8-tetrahydrofolate + L-serine [RHEA:15481]
Member: methylenetetrahydrofolate reductase (NADH) (EC 1.5.1.54); methylenetetrahydrofolate reductase [NAD(P)H] (EC 1.5.1.20). Genes: BN13_910018 (A0A077MGY8)
  (6S)-5-methyl-5,6,7,8-tetrahydrofolate + NAD(+) = (6R)-5,10-methylene-5,6,7,8-tetrahydrofolate + NADH + H(+) [RHEA:19821]
Member: formate--tetrahydrofolate ligase (EC 6.3.4.3). Genes: fhs (BN13_1220005, A0A077MAN3)
  (6S)-5,6,7,8-tetrahydrofolate + formate + ATP = (6R)-10-formyltetrahydrofolate + ADP + phosphate [RHEA:20221]
Member: methenyltetrahydrofolate cyclohydrolase (EC 3.5.4.9); methylenetetrahydrofolate dehydrogenase (NADP(+)) (EC 1.5.1.5). Genes: folD (BN13_510004, A0A077MBH8)
  (6R)-5,10-methenyltetrahydrofolate + H2O = (6R)-10-formyltetrahydrofolate + H(+) [RHEA:23700]
  (6R)-5,10-methylene-5,6,7,8-tetrahydrofolate + NADP(+) = (6R)-5,10-methenyltetrahydrofolate + NADPH [RHEA:22812]

Pathway: tetrahydrofolate interconversion (one-carbon metabolism) in Nostocoides jenkinsii Ben 74.
